A KEGG organism pathway
Organism: Chiloscyllium punctatum (brownbanded bambooshark) (Eukaryotes > Animals > other Vertebrates > Cartilaginous fishes)
The steps and any description are KEGG's general ones. This genome's genes are matched to them by orthology.

Reaction sequence 1 (genes listed for only part of it)
(1) Propanoyl-CoA <=> Propenoyl-CoA. Electron-transferring flavoprotein + Propanoyl-CoA <=> Reduced electron-transferring flavoprotein + Propenoyl-CoA (R04432, EC 1.3.8.1). Catalysed by butyryl-CoA dehydrogenase: acads (140487878). Alternatively: Propanoyl-CoA + Oxygen <=> Propenoyl-CoA + Hydrogen peroxide (R12356, EC 1.3.3.6). Catalysed by acyl-CoA oxidase: acox1 (140463823), acox3 (140479552).
(2) Propenoyl-CoA <=> 3-Hydroxypropionyl-CoA. 3-Hydroxypropionyl-CoA <=> Propenoyl-CoA + H2O (R03045, EC 4.2.1.17). Catalysed by enoyl-CoA hydratase: echs1 (140484655); enoyl-CoA hydratase / long-chain 3-hydroxyacyl-CoA dehydrogenase: 140467200.
(3) 3-Hydroxypropionyl-CoA => 3-Hydroxypropanoate. 3-Hydroxypropanoate + CoA <=> 3-Hydroxypropionyl-CoA + H2O (R03158, EC 3.1.2.4). Catalysed by 3-hydroxyisobutyryl-CoA hydrolase: hibch (140482073).
(4) 3-Hydroxypropanoate <=> 3-Oxopropanoate. Reaction R01608. No gene is listed for this step.
(5) 3-Oxopropanoate => Acetyl-CoA. 3-Oxopropanoate + CoA + NAD+ <=> Acetyl-CoA + CO2 + NADH + H+ (R00705, EC 1.2.1.18, 1.2.1.27). Catalysed by malonate-semialdehyde dehydrogenase (acetylating) / methylmalonate-semialdehyde dehydrogenase: aldh6a1 (140476109). Alternatively: 3-Oxopropanoate + CoA + NADP+ <=> Acetyl-CoA + CO2 + NADPH + H+ (R00706, EC 1.2.1.18). Catalysed by malonate-semialdehyde dehydrogenase (acetylating) / methylmalonate-semialdehyde dehydrogenase: aldh6a1.

Reaction sequence 2 (genes listed for only part of it)
(1) Propanoyl-CoA => (S)-Methylmalonyl-CoA. ATP + Propanoyl-CoA + HCO3- <=> ADP + Orthophosphate + (S)-Methylmalonyl-CoA (R01859, EC 6.4.1.3). Catalysed by propionyl-CoA carboxylase alpha subunit: pcca (140481597); propionyl-CoA carboxylase beta subunit: pccb (140479066).
(2) (S)-Methylmalonyl-CoA <=> (R)-Methylmalonyl-CoA. Reaction R02765. No gene is listed for this step.
(3) (R)-Methylmalonyl-CoA <=> Succinyl-CoA (R00833, EC 5.4.99.2). Catalysed by methylmalonyl-CoA mutase: mmut (140463340).

Further reactions
- Propanoyl-CoA <=> Propionyladenylate. Propionyladenylate + CoA <=> AMP + Propanoyl-CoA (R00926, EC 6.2.1.1, 6.2.1.17). Catalysed by acetyl-CoA synthetase: acss2l (140476926); propionyl-CoA synthetase: acss3 (140457884).
- Propionyladenylate <=> Propanoate. ATP + Propanoate <=> Diphosphate + Propionyladenylate (R01354, EC 6.2.1.1, 6.2.1.17). Catalysed by acetyl-CoA synthetase: acss2l; propionyl-CoA synthetase: acss3.
- Thiamin diphosphate + 2-Oxobutanoate => 2-(alpha-Hydroxypropyl)thiamine diphosphate. 2-Oxobutanoate + Thiamin diphosphate <=> 2-(alpha-Hydroxypropyl)thiamine diphosphate + CO2 (R10996, EC 1.2.4.4). Catalysed by 2-oxoisovalerate dehydrogenase E1 component subunit alpha: bckdha (140454507); 2-oxoisovalerate dehydrogenase E1 component subunit beta: bckdhb (140458778).
- 2-(alpha-Hydroxypropyl)thiamine diphosphate + Enzyme N6-(lipoyl)lysine <=> Enzyme N6-(S-propyldihydrolipoyl)lysine + Thiamin diphosphate (R10997, EC 1.2.4.4). Catalysed by 2-oxoisovalerate dehydrogenase E1 component subunit alpha: bckdha; 2-oxoisovalerate dehydrogenase E1 component subunit beta: bckdhb.
- Enzyme N6-(S-propyldihydrolipoyl)lysine => Enzyme N6-(dihydrolipoyl)lysine + Propanoyl-CoA. Propanoyl-CoA + Enzyme N6-(dihydrolipoyl)lysine <=> CoA + Enzyme N6-(S-propyldihydrolipoyl)lysine (R10998, EC 2.3.1.168). Catalysed by 2-oxoisovalerate dehydrogenase E2 component (dihydrolipoyl transacylase): dbt (140479724).
- Enzyme N6-(dihydrolipoyl)lysine => Enzyme N6-(lipoyl)lysine. Enzyme N6-(dihydrolipoyl)lysine + NAD+ <=> Enzyme N6-(lipoyl)lysine + NADH + H+ (R07618, EC 1.8.1.4). Catalysed by dihydrolipoyl dehydrogenase: dld (140466795).
- beta-Alanine <=> 3-Oxopropanoate. beta-Alanine + 2-Oxoglutarate <=> 3-Oxopropanoate + L-Glutamate (R00908, EC 2.6.1.19). Catalysed by 4-aminobutyrate aminotransferase / (S)-3-amino-2-methylpropionate transaminase: abat (140464479).
- Acetyl-CoA => Malonyl-CoA. ATP + Acetyl-CoA + HCO3- <=> ADP + Orthophosphate + Malonyl-CoA (R00742, EC 6.4.1.2). Catalysed by acetyl-CoA carboxylase / biotin carboxylase 2: acacb (140488111); acetyl-CoA carboxylase / biotin carboxylase 1: acaca (140491475).
- Malonyl-CoA => Acetyl-CoA. Malonyl-CoA <=> Acetyl-CoA + CO2 (R00233, EC 4.1.1.9). Catalysed by malonyl-CoA decarboxylase: mlycd (140496335).
- (S)-Methylmalonyl-CoA => Propanoyl-CoA. (S)-Methylmalonyl-CoA <=> Propanoyl-CoA + CO2 (R00923, EC 4.1.1.-). Catalysed by ethylmalonyl-CoA/methylmalonyl-CoA decarboxylase: echdc1 (140462610).
- (S)-Methylmalonate semialdehyde => Propanoyl-CoA. (S)-Methylmalonate semialdehyde + CoA + NAD+ <=> Propanoyl-CoA + CO2 + NADH + H+ (R00935, EC 1.2.1.27). Catalysed by malonate-semialdehyde dehydrogenase (acetylating) / methylmalonate-semialdehyde dehydrogenase: aldh6a1.
- Succinate <=> Succinyl-CoA. GTP + Succinate + CoA <=> GDP + Orthophosphate + Succinyl-CoA (R00432, EC 6.2.1.4). Catalysed by succinyl-CoA synthetase alpha subunit: suclg1 (140481174).
- 2-Hydroxybutanoic acid <=> 2-Oxobutanoate. 2-Hydroxybutanoic acid + NAD+ <=> 2-Oxobutanoate + NADH + H+ (R01000, EC 1.1.1.27). Catalysed by L-lactate dehydrogenase: ldha (140493542).

This pathway is Propanoate metabolism - Chiloscyllium punctatum (brownbanded bambooshark).
KEGG pathway cpun00640
Class: Metabolism > Carbohydrate metabolism
